Coenzyme A biosynthesis in Sphingomonas paucimobilis NBRC 13935

Class: Cofactor biosynthesis. Proteins placed by automatic annotation (unreviewed entries).

Sub-pathway: CoA from (R)-pantothenate
Step 1 of 5: pantothenate kinase (EC 2.7.1.33). Genes: coaX (SP6_50_00350, A0A0C9M4M3)
  (R)-pantothenate + ATP = (R)-4'-phosphopantothenate + ADP + H(+) [RHEA:16373]
Step 3 of 5: phosphopantothenoylcysteine decarboxylase (EC 4.1.1.36); phosphopantothenate--cysteine ligase (CTP) (EC 6.3.2.5). Genes: coaBC (SP6_33_00280, A0A0C9MU79)
  N-[(R)-4-phosphopantothenoyl]-L-cysteine + H(+) = (R)-4'-phosphopantetheine + CO2 [RHEA:16793]
  (R)-4'-phosphopantothenate + L-cysteine + CTP = N-[(R)-4-phosphopantothenoyl]-L-cysteine + CMP + diphosphate + H(+) [RHEA:19397]
Step 4 of 5: pantetheine-phosphate adenylyltransferase (EC 2.7.7.3). Genes: coaD (SP6_03_00010, A0A0C9LZI9)
  (R)-4'-phosphopantetheine + ATP + H(+) = 3'-dephospho-CoA + diphosphate [RHEA:19801]
Step 5 of 5: dephospho-CoA kinase (EC 2.7.1.24). Genes: coaE (SP6_55_00490, A0A0C9MXM3)
  3'-dephospho-CoA + ATP = ADP + CoA + H(+) [RHEA:18245]
